Organism: Tarenaya hassleriana
Source: SpiderflowerCyc enzyme list, placed on PMN pathways by enzyme name (computationally predicted pathway/genome database)

Steps:
1. ATP [in] + molybdate [out] + H2O [in] => ADP [in] + phosphate [in] + molybdate [in] + H+ [in] (EC 7.3.2.5; location: inner membrane (sensu Gram-negative Bacteria))
   enzyme: transport of molybdate, encoded by LOC104811132, LOC104806197
2. H+ + molybdopterin + ATP => adenylyl-molybdopterin + diphosphate (EC 2.7.7.75)
   enzyme: molybdopterin adenylyltransferase, encoded by LOC104799590
3. adenylyl-molybdopterin + molybdate + H+ => MoO2-molybdopterin cofactor + AMP + H2O (EC 2.10.1.1)
   enzyme: molybdopterin molybdotransferase, encoded by LOC104799590
   follows step 1

Genes (3): LOC104811132, LOC104806197, LOC104799590

This is the pathway molybdenum cofactor biosynthesis

Identifier: PWY-8171
Synonyms: moco biosynthesis; molybdopterin biosynthesis
Pathway class: Molybdenum-Containing Cofactor Biosynthesis
Linked pathways: MoO2(OH)-molybdopterin cofactor -> bis(guanylyl molybdenum cofactor) biosynthesis -> guanylyl molybdenum cofactor biosynthesis -> cytidylyl molybdenum cofactor biosynthesis; molybdopterin -> molybdenum cofactor biosynthesis; MoO2-molybdopterin cofactor -> bis(guanylyl molybdenum cofactor) biosynthesis -> guanylyl molybdenum cofactor biosynthesis -> cytidylyl molybdenum cofactor biosynthesis; MoO2-molybdopterin cofactor -> bis(guanylyl molybdenum cofactor) biosynthesis -> cytidylyl molybdenum cofactor biosynthesis -> guanylyl molybdenum cofactor biosynthesis
Evidence in the reference record: experimental
